# Protein biosynthesis > ribosome biogenesis > small ribosomal subunit (SSU) > SSU processome > pre-40S ribosomal subunit nuclear assembly > assembly factor (NOC4)

Organism: Fragaria vesca
Source: MapMan bin assignment (PLAZA 5.0)

Genes assigned to this bin (1):
- FvH4_2g16780

Identifier: 17.1.3.2.1.13
Parent bin: Protein biosynthesis > ribosome biogenesis > small ribosomal subunit (SSU) > SSU processome > pre-40S ribosomal subunit nuclear assembly
